EMBL GEMs Streptomyces atroolivaceus NRRL ISP 5137: Membrane Metabolism
Organism: Streptomyces atroolivaceus NRRL ISP 5137
10 reactions and 2 genes.
The model file names no subsystems; reactions are grouped by the subsystem or pathway that their identifiers have in BiGG, VMH, KEGG or MetaCyc, so a group may be only a fragment of its pathway.

reaction | equation | compartment | EC | gene rule | PMID
FASm220 | 3 H+ + (S)-Methylmalonyl-CoA + 2 NADPH + Arachidic acid -> CO2 + CoA + H2O + 2 NADP+ + Methyl behenic acid | cytosol | - | ACWM3M_RS31215 | -
FASm240 | 3 H+ + (S)-Methylmalonyl-CoA + 2 NADPH + Methyl behenic acid -> CO2 + CoA + H2O + 2 NADP+ + Dimethyl lignoceric acid | cytosol | - | ACWM3M_RS31215 | -
FASm260 | 3 H+ + (S)-Methylmalonyl-CoA + 2 NADPH + Dimethyl lignoceric acid -> CO2 + CoA + H2O + 2 NADP+ + Tri-methyl hexacosanoate | cytosol | - | ACWM3M_RS31215 | -
FASm280 | 3 H+ + (S)-Methylmalonyl-CoA + 2 NADPH + Tri-methyl hexacosanoate -> CO2 + CoA + H2O + 2 NADP+ + Tetra-methyl octacosanoate | cytosol | - | ACWM3M_RS31215 | -
PDIMAS | 2 H+ + 2 Tetra-methyl octacosanoate + Phthiocerol A -> 2 H2O + Phthiocerol dimycocerosate A (Mtb) | cytosol | - | - | -
GGLUCT2 | 5 L Glutamyl L alanine -> L-Alanine + 5-Oxoproline | cytosol | - | - | -
PREPTHS | 14 H+ + 2 Malonyl-CoA + 2 (S)-Methylmalonyl-CoA + 10 NADPH + Eicosanoyl-ACP (n-C20:0) -> 2 CO2 + 4 CoA + 5 H2O + 10 NADP+ + Phthiocerol precursor bound ACP | cytosol | - | - | -
PREPHACPH | H2O + Phthiocerol precursor bound ACP -> Acyl carrier protein + H+ + Phthiocerol precursor | cytosol | - | ACWM3M_RS08495 | -
PHTHDLS | H+ + Phthiocerol precursor -> CO2 + Phthiodolone | cytosol | - | - | -
PHTHS | S-Adenosyl-L-methionine + NADPH + Phthiodolone -> S-Adenosyl-L-homocysteine + NADP+ + Phthiocerol A | cytosol | - | - | -